A KEGG organism pathway
Organism: Desulfotomaculum nigrificans (Prokaryotes > Bacteria > Clostridia > Desulfotomaculum)
Genes are placed on KEGG's reference pathway by orthology. The organism may not use every step.
Only part of this genome's gene assignments is listed here.

## Reaction sequence 1
Step 1: Pimeloyl-[acyl-carrier protein] => 8-Amino-7-oxononanoate. Pimeloyl-[acyl-carrier protein] + L-Alanine <=> 8-Amino-7-oxononanoate + Acyl-carrier protein + CO2 (R10124, EC 2.3.1.47). Catalysed by 8-amino-7-oxononanoate synthase: Desca_0055.
Step 2: New starting compound: Pimeloyl-CoA => 8-Amino-7-oxononanoate. Pimeloyl-CoA + L-Alanine <=> 8-Amino-7-oxononanoate + CoA + CO2 (R03210, EC 2.3.1.47). Catalysed by 8-amino-7-oxononanoate synthase: Desca_0055.
Step 3: 8-Amino-7-oxononanoate => 7,8-Diaminononanoate. S-Adenosyl-L-methionine + 8-Amino-7-oxononanoate <=> S-Adenosyl-4-methylthio-2-oxobutanoate + 7,8-Diaminononanoate (R03231, EC 2.6.1.62). Catalysed by adenosylmethionine---8-amino-7-oxononanoate aminotransferase: Desca_0058.
Step 4: 7,8-Diaminononanoate => Dethiobiotin. ATP + 7,8-Diaminononanoate + CO2 <=> ADP + Orthophosphate + Dethiobiotin (R03182, EC 6.3.3.3). Catalysed by dethiobiotin synthetase: Desca_0054.
Step 5: Dethiobiotin => Biotin. Dethiobiotin + Sulfur donor + 2 S-Adenosyl-L-methionine + 2 e- + 2 H+ <=> Biotin + 2 L-Methionine + 2 5'-Deoxyadenosine (R01078, EC 2.8.1.6). Catalysed by biotin synthase: Desca_0053, Desca_1533.

## Reaction sequence 2 (genes listed for only part of it)
Step 1: Malonyl-[acyl-carrier protein] => Malonyl-[acp] methyl ester. S-Adenosyl-L-methionine + Malonyl-[acyl-carrier protein] <=> S-Adenosyl-L-homocysteine + Malonyl-[acp] methyl ester (R09543, EC 2.1.1.197). Catalysed by malonyl-CoA O-methyltransferase: Desca_0057.
Step 2: Malonyl-[acp] methyl ester => 3-Ketoglutaryl-[acp] methyl ester. Malonyl-[acp] methyl ester + Malonyl-[acyl-carrier protein] <=> 3-Ketoglutaryl-[acp] methyl ester + CO2 + Acyl-carrier protein (R10115, EC 2.3.1.179). Catalysed by 3-oxoacyl-[acyl-carrier-protein] synthase II: Desca_1088.
Step 3: 3-Ketoglutaryl-[acp] methyl ester => 3-Hydroxyglutaryl-[acp] methyl ester. 3-Ketoglutaryl-[acp] methyl ester + NADPH + H+ <=> 3-Hydroxyglutaryl-[acp] methyl ester + NADP+ (R10116, EC 1.1.1.100). Catalysed by 3-oxoacyl-[acyl-carrier protein] reductase: Desca_1086.
Step 4: 3-Hydroxyglutaryl-[acp] methyl ester => Enoylglutaryl-[acp] methyl ester. 3-Hydroxyglutaryl-[acp] methyl ester <=> Enoylglutaryl-[acp] methyl ester + H2O (R10117, EC 4.2.1.59). Catalysed by 3-hydroxyacyl-[acyl-carrier-protein] dehydratase: Desca_2577.
Step 5: Enoylglutaryl-[acp] methyl ester => Glutaryl-[acp] methyl ester. Reaction R10118.
Step 6: Glutaryl-[acp] methyl ester => 3-Ketopimeloyl-[acp] methyl ester. Glutaryl-[acp] methyl ester + Malonyl-[acyl-carrier protein] <=> 3-Ketopimeloyl-[acp] methyl ester + CO2 + Acyl-carrier protein (R10119, EC 2.3.1.179). Catalysed by 3-oxoacyl-[acyl-carrier-protein] synthase II: Desca_1088.
Step 7: 3-Ketopimeloyl-[acp] methyl ester => 3-Hydroxypimeloyl-[acp] methyl ester. 3-Ketopimeloyl-[acp] methyl ester + NADPH + H+ <=> 3-Hydroxypimeloyl-[acp] methyl ester + NADP+ (R10120, EC 1.1.1.100). Catalysed by 3-oxoacyl-[acyl-carrier protein] reductase: Desca_1086.
Step 8: 3-Hydroxypimeloyl-[acp] methyl ester => Enoylpimeloyl-[acp] methyl ester. 3-Hydroxypimeloyl-[acp] methyl ester <=> Enoylpimeloyl-[acp] methyl ester + H2O (R10121, EC 4.2.1.59). Catalysed by 3-hydroxyacyl-[acyl-carrier-protein] dehydratase: Desca_2577.
Step 9: Enoylpimeloyl-[acp] methyl ester => Pimeloyl-[acyl-carrier protein] methyl ester. Reaction R10122.
Step 10: Pimeloyl-[acyl-carrier protein] methyl ester => Pimeloyl-[acyl-carrier protein]. Pimeloyl-[acyl-carrier protein] methyl ester + H2O <=> Pimeloyl-[acyl-carrier protein] + Methanol (R09725, EC 3.1.1.85). Catalysed by pimeloyl-[acyl-carrier protein] methyl ester esterase: Desca_0056.

## Further reactions
- 8-Amino-7-(carboxyamino)nonanoate => Dethiobiotin. 8-Amino-7-(carboxyamino)nonanoate + ATP <=> Dethiobiotin + ADP + Orthophosphate (R12934, EC 6.3.3.3). Catalysed by dethiobiotin synthetase: Desca_0054.
- Biotin => Biotinyl-5'-AMP. ATP + Biotin <=> Diphosphate + Biotinyl-5'-AMP (R01074, EC 6.3.4.15). Catalysed by BirA family transcriptional regulator, biotin operon repressor / biotin---[acetyl-CoA-carboxylase] ligase: Desca_0160.
- Biotinyl-5'-AMP => Holo-[carboxylase]. Biotinyl-5'-AMP + Apo-[carboxylase] <=> AMP + Holo-[carboxylase] (R05145, EC 6.3.4.15). Catalysed by BirA family transcriptional regulator, biotin operon repressor / biotin---[acetyl-CoA-carboxylase] ligase: Desca_0160.

This pathway is Biotin metabolism - Desulfotomaculum nigrificans.
KEGG pathway dca00780
Class: Metabolism > Metabolism of cofactors and vitamins

## Modules complete in this genome
- Biotin biosynthesis, pimeloyl-ACP/CoA => biotin (M00123)
